LPS lipid A biosynthesis in Spirosoma pollinicola

Class: Bacterial outer membrane biogenesis. Proteins placed by automatic annotation (unreviewed entries).

Member: UDP-3-O-(3-hydroxymyristoyl)glucosamine N-acyltransferase (EC 2.3.1.191). Genes: lpxD (CWM47_24220, A0A2K8Z488)
  a UDP-3-O-[(3R)-3-hydroxyacyl]-alpha-D-glucosamine + a (3R)-hydroxyacyl-[ACP] = a UDP-2-N,3-O-bis[(3R)-3-hydroxyacyl]-alpha-D-glucosamine + holo-[ACP] + H(+) [RHEA:53836]
